# Fatty acid biosynthesis - Selenomonas oralis ATCC 33150
KEGG pathway sora00061
Organism: Selenomonas oralis ATCC 33150 (Prokaryotes > Bacteria > other Bacillota > Selenomonadales)
Projected from a reference pathway through KEGG orthologs, so not all of it need apply to this organism.
Only part of this genome's gene assignments is listed here.
Class: Metabolism > Lipid metabolism

Reactions:
* Acetyl-[acyl-carrier protein] + Malonyl-[acyl-carrier protein] => Acetoacetyl-[acp]. Acetyl-[acyl-carrier protein] + Malonyl-[acyl-carrier protein] <=> Acetoacetyl-[acp] + CO2 + Acyl-carrier protein (R04355, EC 2.3.1.179). Catalysed by 3-oxoacyl-[acyl-carrier-protein] synthase II: fabF (ACRTGH_00465).
* Butyryl-[acp] + Malonyl-[acyl-carrier protein] => 3-Oxohexanoyl-[acp]. Butyryl-[acp] + Malonyl-[acyl-carrier protein] <=> 3-Oxohexanoyl-[acp] + CO2 + Acyl-carrier protein (R04952, EC 2.3.1.179). Catalysed by 3-oxoacyl-[acyl-carrier-protein] synthase II: fabF.
* Hexanoyl-[acp] + Malonyl-[acyl-carrier protein] => 3-Oxooctanoyl-[acp]. Hexanoyl-[acp] + Malonyl-[acyl-carrier protein] <=> 3-Oxooctanoyl-[acp] + CO2 + Acyl-carrier protein (R04957, EC 2.3.1.179). Catalysed by 3-oxoacyl-[acyl-carrier-protein] synthase II: fabF.
* Octanoyl-[acp] + Malonyl-[acyl-carrier protein] => 3-Oxodecanoyl-[acp]. Octanoyl-[acp] + Malonyl-[acyl-carrier protein] <=> 3-Oxodecanoyl-[acp] + CO2 + Acyl-carrier protein (R04960, EC 2.3.1.179). Catalysed by 3-oxoacyl-[acyl-carrier-protein] synthase II: fabF.
* Decanoyl-[acp] + Malonyl-[acyl-carrier protein] => 3-Oxododecanoyl-[acp]. Decanoyl-[acp] + Malonyl-[acyl-carrier protein] <=> 3-Oxododecanoyl-[acp] + CO2 + Acyl-carrier protein (R04963, EC 2.3.1.179). Catalysed by 3-oxoacyl-[acyl-carrier-protein] synthase II: fabF.
* Dodecanoyl-[acyl-carrier protein] + Malonyl-[acyl-carrier protein] => 3-Oxotetradecanoyl-[acp]. Dodecanoyl-[acyl-carrier protein] + Malonyl-[acyl-carrier protein] <=> 3-Oxotetradecanoyl-[acp] + CO2 + Acyl-carrier protein (R04726, EC 2.3.1.179). Catalysed by 3-oxoacyl-[acyl-carrier-protein] synthase II: fabF.
* Tetradecanoyl-[acp] + Malonyl-[acyl-carrier protein] => 3-Oxohexadecanoyl-[acp]. Tetradecanoyl-[acp] + Malonyl-[acyl-carrier protein] <=> 3-Oxohexadecanoyl-[acp] + CO2 + Acyl-carrier protein (R04968, EC 2.3.1.179). Catalysed by 3-oxoacyl-[acyl-carrier-protein] synthase II: fabF.
* Acyl-[acyl-carrier protein] + Malonyl-[acyl-carrier protein] => 3-Oxoacyl-[acyl-carrier protein]. Acyl-[acyl-carrier protein] + Malonyl-[acyl-carrier protein] <=> 3-Oxoacyl-[acyl-carrier protein] + CO2 + Acyl-carrier protein (R02768, EC 2.3.1.179). Catalysed by 3-oxoacyl-[acyl-carrier-protein] synthase II: fabF.
* Hexadecanoyl-[acp] + Malonyl-[acyl-carrier protein] => 3-Oxostearoyl-[acp]. Hexadecanoyl-[acp] + Malonyl-[acyl-carrier protein] <=> 3-Oxostearoyl-[acp] + Acyl-carrier protein + CO2 (R07762, EC 2.3.1.179). Catalysed by 3-oxoacyl-[acyl-carrier-protein] synthase II: fabF.
